Threonine biosynthesis in Algoriphagus sanaruensis M8-2

Genome GCF_001593605.1 (Bacteroidota); 2 of 3 orthologous groups present.

- ThrB, Homoserine kinase (COG0083; EC 2.7.1.39): AO498_RS00960 (WP_067542463.1, 309 aa)
  L-homoserine + ATP = O-phospho-L-homoserine + ADP + H(+)
- ThrC, Threonine synthase (COG0498; EC 4.2.3.1): AO498_RS00955 (WP_067542460.1, 432 aa)
  O-phospho-L-homoserine + H2O = L-threonine + phosphate
Not found in this genome: SrkA (COG2334)
